Gluconeogenesis in Halobacillus halophilus DSM 2266

Class: Carbohydrate biosynthesis. Proteins placed by automatic annotation (unreviewed entries).

Member: fructose-bisphosphatase (EC 3.1.3.11). Genes: fbp1 (HBHAL_2602, I0JLC8)
  beta-D-fructose 1,6-bisphosphate + H2O = beta-D-fructose 6-phosphate + phosphate [RHEA:11064]
Member: glucose-6-phosphate isomerase (EC 5.3.1.9). Genes: pgi (HBHAL_3883, I0JQ05)
  alpha-D-glucose 6-phosphate = beta-D-fructose 6-phosphate [RHEA:11816]
Member: triose-phosphate isomerase (EC 5.3.1.1). Genes: tpiA (HBHAL_4003, I0JQC5)
  D-glyceraldehyde 3-phosphate = dihydroxyacetone phosphate [RHEA:18585]
Member: phosphoenolpyruvate carboxykinase (ATP) (EC 4.1.1.49). Genes: pckA (HBHAL_3855, I0JPX8)
  oxaloacetate + ATP = phosphoenolpyruvate + ADP + CO2 [RHEA:18617]
Member: L-serine ammonia-lyase (EC 4.3.1.17). Genes: HBHAL_2995 (I0JMH2)
  L-serine = pyruvate + NH4(+) [RHEA:19169]
